Organism: Serpentinimonas raichei. Proteins placed by automatic annotation (unreviewed entries).

Sub-pathway: D-alanine from L-alanine
Step 1 of 1: alanine racemase (EC 5.1.1.1). Genes: SRAA_2131 (A0A060NKW2)
  L-alanine = D-alanine [RHEA:20249]

Pathway: D-alanine biosynthesis (amino-acid biosynthesis) in Serpentinimonas raichei.
